Organism: Triticum turgidum
Source: MapMan bin assignment (PLAZA 5.0)

Genes assigned to this bin (3):
- TRITD3Bv1G188720
- TRITD3Av1G208450
- TRITD4Bv1G110120

MapMan bin: Vesicle trafficking > post-Golgi trafficking > coat protein recruiting > ARF-GTPase activation > class IV ARF-GAP protein
Identifier: 22.3.2.3.4
Parent bin: Vesicle trafficking > post-Golgi trafficking > coat protein recruiting > ARF-GTPase activation
